Organism: Homo sapiens

Components:
LTF (Lactotransferrin, UniProt P02788)
MUC5AC (Mucin-5AC, UniProt P98088)

hu.MAP: huMAP3_01756.1
Evidence: machine learning method evidence used in automatic assertion (ECO:0008004)

Complex: Predicted complex LTF-MUC5AC
Complex Portal accession: CPX-23957